Organism: Rattus norvegicus (translated from human by orthology)

Regulation collected from pathway and interaction resources:
1. A0A0G2JSI8 regulates transcription of [this gene product] [HTRIdb; PMID 20610535]
2. Binding partners, no direction known: A6KAA9 [HINT, HuRI, IntAct; PMID 33961781, 32296183]

Target: Pknox2
Identifier: A0A096MJK1